Peptidoglycan biosynthesis in Candidatus Nitrospira nitrosa

Class: Cell wall biogenesis. Proteins placed by automatic annotation (unreviewed entries).

Member: D-alanine--D-alanine ligase (EC 6.3.2.4). Genes: ddlB (COMA1_11738, A0A0S4LEY7)
  2 D-alanine + ATP = D-alanyl-D-alanine + ADP + phosphate + H(+) [RHEA:11224]
Member: UDP-N-acetylmuramate dehydrogenase (EC 1.3.1.98). Genes: murB (COMA1_11737, A0A0S4L9Y0)
  UDP-N-acetyl-alpha-D-muramate + NADP(+) = UDP-N-acetyl-3-O-(1-carboxyvinyl)-alpha-D-glucosamine + NADPH + H(+) [RHEA:12248]
Member: UDP-N-acetylmuramoyl-L-alanine--D-glutamate ligase (EC 6.3.2.9). Genes: murD (COMA1_11732, A0A0S4LD42)
  UDP-N-acetyl-alpha-D-muramoyl-L-alanine + D-glutamate + ATP = UDP-N-acetyl-alpha-D-muramoyl-L-alanyl-D-glutamate + ADP + phosphate + H(+) [RHEA:16429]
Member: UDP-N-acetylglucosamine 1-carboxyvinyltransferase (EC 2.5.1.7). Genes: murA (COMA1_10154, A0A0S4L4C9)
  phosphoenolpyruvate + UDP-N-acetyl-alpha-D-glucosamine = UDP-N-acetyl-3-O-(1-carboxyvinyl)-alpha-D-glucosamine + phosphate [RHEA:18681]
Member: UDP-N-acetylmuramate--L-alanine ligase (EC 6.3.2.8). Genes: murC (COMA1_11735, A0A0S4LBE6)
  UDP-N-acetyl-alpha-D-muramate + L-alanine + ATP = UDP-N-acetyl-alpha-D-muramoyl-L-alanine + ADP + phosphate + H(+) [RHEA:23372]
Member: UDP-N-acetylmuramoyl-L-alanyl-D-glutamate--2,6-diaminopimelate ligase (EC 6.3.2.13). Genes: murE (COMA1_11729, A0A0S4LCZ0)
  UDP-N-acetyl-alpha-D-muramoyl-L-alanyl-D-glutamate + meso-2,6-diaminopimelate + ATP = UDP-N-acetyl-alpha-D-muramoyl-L-alanyl-gamma-D-glutamyl-meso-2,6-diaminopimelate + ADP + phosphate + H(+) [RHEA:23676]
Member: peptidoglycan glycosyltransferase (EC 2.4.99.28). Genes: mrdB (COMA1_10113, A0A0S4L1B4), mtgA (COMA1_10463, A0A0S4L5Z8)
  [GlcNAc-(1->4)-Mur2Ac(oyl-L-Ala-gamma-D-Glu-L-Lys-D-Ala-D-Ala)](n)-di-trans,octa-cis-undecaprenyl diphosphate + beta-D-GlcNAc-(1->4)-Mur2Ac(oyl-L-Ala-gamma-D-Glu-L-Lys-D-Ala-D-Ala)-di-trans,octa-cis-undecaprenyl diphosphate = [GlcNAc-(1->4)-Mur2Ac(oyl-L-Ala-gamma-D-Glu-L-Lys-D-Ala-D-Ala)](n+1)-di-trans,octa-cis-undecaprenyl diphosphate + di-trans,octa-cis-undecaprenyl diphosphate + H(+) [RHEA:23708]
Member: UDP-N-acetylmuramoyl-tripeptide--D-alanyl-D-alanine ligase (EC 6.3.2.10). Genes: murF (COMA1_11730, A0A0S4L9W4)
  D-alanyl-D-alanine + UDP-N-acetyl-alpha-D-muramoyl-L-alanyl-gamma-D-glutamyl-meso-2,6-diaminopimelate + ATP = UDP-N-acetyl-alpha-D-muramoyl-L-alanyl-gamma-D-glutamyl-meso-2,6-diaminopimeloyl-D-alanyl-D-alanine + ADP + phosphate + H(+) [RHEA:28374]
Member: phospho-N-acetylmuramoyl-pentapeptide-transferase (EC 2.7.8.13). Genes: mraY (COMA1_11731, A0A0S4LAF0)
  UDP-N-acetyl-alpha-D-muramoyl-L-alanyl-gamma-D-glutamyl-meso-2,6-diaminopimeloyl-D-alanyl-D-alanine + di-trans,octa-cis-undecaprenyl phosphate = di-trans,octa-cis-undecaprenyl diphospho-N-acetyl-alpha-D-muramoyl-L-alanyl-D-glutamyl-meso-2,6-diaminopimeloyl-D-alanyl-D-alanine + UMP [RHEA:28386]
Member: undecaprenyldiphospho-muramoylpentapeptide beta-N-acetylglucosaminyltransferase (EC 2.4.1.227). Genes: murG (COMA1_11734, A0A0S4L9J2)
  di-trans,octa-cis-undecaprenyl diphospho-N-acetyl-alpha-D-muramoyl-L-alanyl-D-glutamyl-meso-2,6-diaminopimeloyl-D-alanyl-D-alanine + UDP-N-acetyl-alpha-D-glucosamine = di-trans,octa-cis-undecaprenyl diphospho-[N-acetyl-alpha-D-glucosaminyl-(1->4)]-N-acetyl-alpha-D-muramoyl-L-alanyl-D-glutamyl-meso-2,6-diaminopimeloyl-D-alanyl-D-alanine + UDP + H(+) [RHEA:31227]
Other members. Genes: mviN (COMA1_10480, A0A0S4L4M9), COMA1_11027 (A0A0S4L8X4), COMA1_11028 (A0A0S4LBH6)
